Tetrahydrofolate interconversion in Motilibacter peucedani

Class: One-carbon metabolism. Proteins placed by automatic annotation (unreviewed entries).

Member: glycine hydroxymethyltransferase (EC 2.1.2.1). Genes: glyA (CLV35_3163, A0A420XLH3)
  (6R)-5,10-methylene-5,6,7,8-tetrahydrofolate + glycine + H2O = (6S)-5,6,7,8-tetrahydrofolate + L-serine [RHEA:15481]
Member: methylenetetrahydrofolate reductase (NADH) (EC 1.5.1.54); methylenetetrahydrofolate reductase [NAD(P)H] (EC 1.5.1.20). Genes: CLV35_2586 (A0A420XPJ6)
  (6S)-5-methyl-5,6,7,8-tetrahydrofolate + NAD(+) = (6R)-5,10-methylene-5,6,7,8-tetrahydrofolate + NADH + H(+) [RHEA:19821]
Member: methenyltetrahydrofolate cyclohydrolase (EC 3.5.4.9); methylenetetrahydrofolate dehydrogenase (NADP(+)) (EC 1.5.1.5). Genes: folD (CLV35_3531, A0A420XL22)
  (6R)-5,10-methenyltetrahydrofolate + H2O = (6R)-10-formyltetrahydrofolate + H(+) [RHEA:23700]
  (6R)-5,10-methylene-5,6,7,8-tetrahydrofolate + NADP(+) = (6R)-5,10-methenyltetrahydrofolate + NADPH [RHEA:22812]
Other members. Genes: CLV35_0834 (A0A420XU81), CLV35_0130 (A0A420XW27)
